Nicotinate and nicotinamide metabolism in unclassified Libanicoccus (metagenomic species pangenome msp_1596)
Subsystem of Gut microbiome atlas model msp_1596, a genome-scale metabolic model of unclassified Libanicoccus (metagenomic species pangenome msp_1596). It holds 13 reactions.
The model file names no subsystems; reactions are grouped by the subsystem or pathway that their identifiers have in BiGG, VMH, KEGG or MetaCyc, so a group may be only a fragment of its pathway.

1. NAD+ phosphohydrolase, EC 3.6.1.22, 3.6.1.9
   H2O + NAD -> AMP + Nicotinamide ribonucleotide  (cytosol)

2. ATP:nicotinamide-nucleotide adenylyltransferase, EC 2.7.7.1, 2.7.7.18
   ATP + Nicotinamide ribonucleotide <-> NAD + PPi  (cytosol)

3. L-aspartate oxidase, EC 1.4.3.16
   O2 + L-Aspartate -> H2O2 + H+ + Iminoaspartate  (cytosol)

4. quinolinate synthase, EC 2.5.1.72
   Glycerone-phosphate + Iminoaspartate -> 2 H2O + Phosphate + H+ + Quinolinate  (cytosol)

5. Nicotinate-nucleotide:pyrophosphate phosphoribosyltransferase, EC 2.4.2.19
   CO2 + PPi + Nicotinate ribonucleotide <-> 2 H+ + PRPP + Quinolinate  (cytosol)

6. Nicotinate D-ribonucleotide:pyrophosphate phosphoribosyltransferase, EC 2.4.2.11
   PPi + Nicotinate ribonucleotide <-> H+ + PRPP + Niacin  (cytosol)

7. Nicotinate D-ribonucleoside:orthophosphate ribosyltransferase, EC 2.4.2.1
   Phosphate + Nicotinate D-ribonucleoside <-> Niacin + Ribose 1-phosphate  (cytosol)

8. N-Ribosylnicotinamide:orthophosphate ribosyltransferase, EC 2.4.2.1
   Phosphate + N-Ribosylnicotinamide <-> Nicotinamide + Ribose 1-phosphate  (cytosol)

9. Nicotinamide amidohydrolase, EC 3.5.1.19
   H2O + Nicotinamide -> NH3 + Niacin  (cytosol)

10. nicotinate:NADP+ 6-oxidoreductase (hydroxylating), EC 1.17.1.5
   NADPH + H+ + 6-Hydroxynicotinate -> H2O + NADP + Niacin  (cytosol)

11. Deamido-NAD+:L-glutamine amido-ligase (AMP-forming), EC 6.3.5.1
   H2O + ATP + L-Glutamine + Deamido-NAD -> NAD + PPi + AMP + L-Glutamate  (cytosol)

12. Deamino-NAD+ nucleotidohydrolase, EC 3.6.1.9, 3.6.1.22
   H2O + Deamido-NAD -> AMP + Nicotinate ribonucleotide  (cytosol)

13. ATP:nicotinamide-nucleotide adenylyltransferase, EC 2.7.7.1, 2.7.7.18
   ATP + Nicotinate ribonucleotide <-> PPi + Deamido-NAD  (cytosol)